EMBL GEMs marine actinobacterium PHSC20C1: Glycine and Serine Metabolism
Organism: marine actinobacterium PHSC20C1
11 reactions and 13 genes.
The model file names no subsystems; reactions are grouped by the subsystem or pathway that their identifiers have in BiGG, VMH, KEGG or MetaCyc, so a group may be only a fragment of its pathway.

1. D-serine dehydrogenase (DSERDHr)
   NADP+ + D-Serine ⇌ 2-Aminomalonate semialdehyde + H+ + NADPH  (cytosol)
   Genes: WP_009771773.1

2. L-serine dehydrogenase (LSERDHr), EC 1.1.1.276
   NADP+ + L-Serine ⇌ 2-Aminomalonate semialdehyde + H+ + NADPH  (cytosol)
   Genes: WP_009771773.1

3. Glycerate kinase (GLYCK2), EC 2.7.1.31
   ATP + (R)-Glycerate → D-Glycerate 2-phosphate + ADP + H+  (cytosol)
   Genes: WP_009772616.1

4. Phosphoglycerate dehydrogenase (PGCD), EC 1.1.1.95
   3-Phospho-D-glycerate + NAD+ → 3-Phosphohydroxypyruvate + H+ + NADH  (cytosol)
   Genes: WP_009771679.1 or WP_009772715.1 or WP_009772772.1

5. Phosphoserine transaminase (PSERT), EC 2.6.1.52
   3-Phosphohydroxypyruvate + L-Glutamate → 2-Oxoglutarate + O-Phospho-L-serine  (cytosol)
   Genes: WP_009772917.1

6. Phosphoserine phosphatase (L-serine) (PSP_L), EC 3.1.3.3
   H2O + O-Phospho-L-serine → Phosphate + L-Serine  (cytosol)
   Genes: WP_009772188.1 or WP_009773882.1

7. Glycine hydroxymethyltransferase, reversible (GHMT2r), EC 2.1.2.1
   L-Serine + 5,6,7,8-Tetrahydrofolate ⇌ Glycine + H2O + 5,10-Methylenetetrahydrofolate  (cytosol)
   Genes: WP_009773007.1

8. Glycine C-acetyltransferase (GLYAT), EC 2.3.1.37
   Acetyl-CoA + Glycine ⇌ L-2-Amino-3-oxobutanoate + CoA  (cytosol)
   Genes: WP_009773926.1

9. L-serine deaminase (SERD_L), EC 4.3.1.19
   L-Serine → Ammonium + Pyruvate  (cytosol)
   Genes: WP_009771750.1 or WP_050750876.1

10. D-serine deaminase (SERD_D), EC 4.3.1.18
   D-Serine → Ammonium + Pyruvate  (cytosol)
   Genes: WP_009771750.1

11. L-threonine dehydrogenase (THRD), EC 1.1.1.103
   NAD+ + L-Threonine → L-2-Amino-3-oxobutanoate + H+ + NADH  (cytosol)
   Genes: WP_009773927.1

Genes: WP_009771773.1, WP_009773007.1, WP_009773926.1, WP_009772616.1, WP_009771679.1, WP_009772715.1, WP_009772772.1, WP_009772917.1, WP_009772188.1, WP_009773882.1, WP_009771750.1, WP_050750876.1, WP_009773927.1